Galactose metabolism in Nostoc commune NIES-4072

Class: Carbohydrate metabolism. Proteins placed by automatic annotation (unreviewed entries).

Member: UDP-glucose--hexose-1-phosphate uridylyltransferase (EC 2.7.7.12). Genes: NIES4072_44370 (A0A2R5FR40)
  alpha-D-galactose 1-phosphate + UDP-alpha-D-glucose = alpha-D-glucose 1-phosphate + UDP-alpha-D-galactose [RHEA:13989]
Member: UDP-glucose 4-epimerase (EC 5.1.3.2). Genes: NIES4072_33300 (A0A2R5FV00)
  UDP-alpha-D-glucose = UDP-alpha-D-galactose [RHEA:22168]
